Organism: Kurthia zopfii NCTC404, genome GCF_900637935.1 (Bacilli); 4 of 5 orthologous groups of one pathway present.

- DeoD, Purine-nucleoside phosphorylase (COG0813; EC 2.4.2.1): EL223_RS09040 (WP_109350905.1, 234 aa)
  (1) a purine D-ribonucleoside + phosphate = a purine nucleobase + alpha-D-ribose 1-phosphate. (2) a purine 2'-deoxy-D-ribonucleoside + phosphate = a purine nucleobase + 2-deoxy-alpha-D-ribose 1-phosphate
- XapA, Purine nucleoside phosphorylase (COG0005; EC 2.4.2.1): EL223_RS04000 (WP_109350689.1, 272 aa)
  (1) a purine D-ribonucleoside + phosphate = a purine nucleobase + alpha-D-ribose 1-phosphate. (2) a purine 2'-deoxy-D-ribonucleoside + phosphate = a purine nucleobase + 2-deoxy-alpha-D-ribose 1-phosphate
- Apt, Adenine/guanine phosphoribosyltransferases (COG0503; EC 2.4.2.7): EL223_RS03005 (WP_109349910.1, 189 aa), EL223_RS03500 (WP_126342412.1, 275 aa), EL223_RS05910 (WP_166636086.1, 187 aa), EL223_RS09720 (WP_109349464.1, 178 aa), EL223_RS12430 (WP_126344743.1, 170 aa)
  AMP + diphosphate = 5-phospho-alpha-D-ribose 1-diphosphate + adenine
- HptA, Hypoxanthine-guanine phosphoribosyltransferase (COG0634; EC 2.4.2.8): EL223_RS03390 (WP_126342393.1, 180 aa)
  IMP + diphosphate = hypoxanthine + 5-phospho-alpha-D-ribose 1-diphosphate
Not found in this genome: Hpt1 (COG2236)

Pathway or system: Purine salvage.
